Organism: Methylobacterium terricola. Proteins placed by automatic annotation (unreviewed entries).

Member: aldose 1-epimerase (EC 5.1.3.3). Genes: FF100_18900 (A0A5C4LFB1)
  alpha-D-glucose = beta-D-glucose [RHEA:10264]

Pathway: hexose metabolism (carbohydrate metabolism) in Methylobacterium terricola.
